A KEGG organism pathway
Organism: Sciurus carolinensis (gray squirrel) (Eukaryotes > Animals > Mammals > Rodents)
Genes are placed on KEGG's reference pathway by orthology. The organism may not use every step.

## Interactions and regulation (reference wiring, genes placed by orthology)
- Akt3/Akt2/Akt1 activates Pde3b/124961340 [PDE3B].
- Pde3b/124961340 [PDE3B] inhibits 3',5'-Cyclic AMP.
- 3',5'-Cyclic AMP activates Prkaca/Prkacb.
- Prkaca/Prkacb activates Creb1 group (Creb1, Atf2, Atf4, Creb3l1, Creb3, Creb3l3, Creb3l4, Creb3l2, Creb5), Itpr1/Itpr2/Itpr3, Pfkfb1 and the complex of Phkb group (Phkb, Phka1, Phka2, Phkg1, 124970758 [PHKG]) + Calml3 group (Calml3, Calm2, Calm3, Calml6, Calm1, Calml4, 124962006 [CALM], 124962112 [CALM]) by phosphorylation.
- Prkaca/Prkacb inhibits Sik2, Gys1/Gys2 and Pkm/124984818 [PK]/124985839 [PK] by phosphorylation.
- Prkaca/Prkacb indirectly activates Ppp4r3b/Ppp4r3a/Ppp4c and Prkaa2 group (Prkaa2, Prkaa1, Prkab2, Prkab1, Prkag3, Prkag1, Prkag2).
- Creb1 group changes state to Creb1 group.
- Ppp4r3b/Ppp4r3a/Ppp4c inhibits Crtc2 by dephosphorylation.
- Crtc2 changes state to Crtc2.
- Sik2 inhibits Crtc2 by phosphorylation.
- Prkaa2 group inhibits Acaca/Acacb by phosphorylation.
- The complex of Phkb group + Calml3 group activates Pygm/Pygl/Pygb by phosphorylation.
- The complex of Creb1 group + Crtc2 + Crebbp/Ep300 induces expression of Ppargc1a, Sik1, G6pc1/G6pc3/G6pc2, Pck1/Pck2 and Cpt1a/Cpt1b/Cpt1c.
- Ppargc1a changes state to Ppargc1a.
- Sik1 inhibits Crtc2 by phosphorylation.
- Gcg activates Gcgr.
- Gcgr activates Gnas/124978161 [GNAS] and Gnaq.
- Gnaq activates Plcb3 group (Plcb3, Plcb4, Plcb1, Plcb2).
- Plcb3 group activates D-myo-Inositol 1,4,5-trisphosphate.
- D-myo-Inositol 1,4,5-trisphosphate activates Itpr1/Itpr2/Itpr3.
- Gnas/124978161 [GNAS] activates Adcy2.
- Adcy2 activates 3',5'-Cyclic AMP.
- Calcium cation activates Camk2g group (Camk2g, Camk2a, Camk2b, Camk2d) and Ppp3cc group (Ppp3cc, Ppp3cb, Ppp3ca, Ppp3r1, Ppp3r2).
- Ppp3cc group activates Crtc2 by dephosphorylation.
- Camk2g group indirectly activates Foxo1 by phosphorylation.
- Foxo1 changes state to Foxo1.
- The complex of Ppargc1a + Ppara induces expression of G6pc1/G6pc3/G6pc2, Pck1/Pck2 and Cpt1a/Cpt1b/Cpt1c.
- The complex of Ppargc1a + Foxo1 induces expression of G6pc1/G6pc3/G6pc2, Pck1/Pck2 and Cpt1a/Cpt1b/Cpt1c.
- Malonyl-CoA inhibits Cpt1a/Cpt1b/Cpt1c.
- Prmt1 activates Foxo1.
- beta-D-Fructose 2,6-bisphosphate activates Pfkp/Pfkl/124981973 [pfkA].
- beta-D-Fructose 2,6-bisphosphate inhibits Fbp2/Fbp1.

## Genes
- Ldha (124958861): L-lactate dehydrogenase A chain [K00016; EC 1.1.1.27]
- 124960020: LOW QUALITY PROTEIN: L-lactate dehydrogenase C chain-like [K00016; EC 1.1.1.27]
- 124982543: L-lactate dehydrogenase A chain [K00016; EC 1.1.1.27]
- Ldhb (124983476): L-lactate dehydrogenase B chain [K00016; EC 1.1.1.27]
- 124988405: L-lactate dehydrogenase A-like 6A [K00016; EC 1.1.1.27]
- Pdha1 (124971863): pyruvate dehydrogenase E1 component subunit alpha, somatic form, mitochondrial [K00161; EC 1.2.4.1]
- Pdha2 (124994971): pyruvate dehydrogenase E1 component subunit alpha, somatic form, mitochondrial-like [K00161; EC 1.2.4.1]
- Pdhb (124969605): pyruvate dehydrogenase E1 component subunit beta, mitochondrial [K00162; EC 1.2.4.1]
- Pygm (124958787): glycogen phosphorylase, muscle form [K00688; EC 2.4.1.1]
- Pygl (124976720): glycogen phosphorylase, liver form [K00688; EC 2.4.1.1]
- Pygb (124977115): glycogen phosphorylase, brain form [K00688; EC 2.4.1.1]
- Gys1 (124966164): LOW QUALITY PROTEIN: glycogen [starch] synthase, muscle-like [K00693; EC 2.4.1.11]
- Gys2 (124982028): glycogen [starch] synthase, liver [K00693; EC 2.4.1.11]
- Pfkp (124961595): ATP-dependent 6-phosphofructokinase, platelet type isoform X1 [K00850; EC 2.7.1.11]
- 124981973: ATP-dependent 6-phosphofructokinase, muscle type [K00850; EC 2.7.1.11]
- Pfkl (124992452): ATP-dependent 6-phosphofructokinase, liver type [K00850; EC 2.7.1.11]
- Phkg1 (124970212): phosphorylase b kinase gamma catalytic chain, skeletal muscle/heart isoform [K00871; EC 2.7.11.19]
- 124970758: phosphorylase b kinase gamma catalytic chain, liver/testis isoform isoform X1 [K00871; EC 2.7.11.19]
- Pkm (124976811): pyruvate kinase PKM isoform X1 [K00873; EC 2.7.1.40]
- 124984818: LOW QUALITY PROTEIN: pyruvate kinase PKM-like [K00873; EC 2.7.1.40]
- 124985839: pyruvate kinase PKM [K00873; EC 2.7.1.40]
- G6pc1 (124979177): glucose-6-phosphatase catalytic subunit 1 [K01084; EC 3.1.3.9]
- G6pc3 (124980360): glucose-6-phosphatase 3 isoform X1 [K01084; EC 3.1.3.9]
- G6pc2 (124981415): glucose-6-phosphatase 2 isoform X1 [K01084; EC 3.1.3.9]
- Pck1 (124970845): phosphoenolpyruvate carboxykinase, cytosolic [GTP] [K01596; EC 4.1.1.32]
- Pck2 (124978312): phosphoenolpyruvate carboxykinase [GTP], mitochondrial isoform X1 [K01596; EC 4.1.1.32]
- 124963588: phosphoglycerate mutase 1-like [K01834; EC 5.4.2.11]
- 124977924: LOW QUALITY PROTEIN: phosphoglycerate mutase 1-like [K01834; EC 5.4.2.11]
- 124984861: phosphoglycerate mutase 1-like [K01834; EC 5.4.2.11]
- Pgam1 (124984998): phosphoglycerate mutase 1 [K01834; EC 5.4.2.11]
- Pgam2 (124990348): phosphoglycerate mutase 2 [K01834; EC 5.4.2.11]
- Acacb (124990202): acetyl-CoA carboxylase 2 isoform X1 [K01946; EC 6.4.1.2, 6.3.4.14, 2.1.3.15]
- 124962006: calmodulin-like [K02183]
- 124962112: calmodulin-A-like [K02183]
- Calml3 (124962222): calmodulin-like protein 3 [K02183]
- Calm2 (124963056): calmodulin-1 [K02183]
- Calm3 (124967357): calmodulin-1 [K02183]
- Calml6 (124967948): calmodulin-like protein 6 [K02183]
- Calm1 (124976085): calmodulin-1 [K02183]
- Calml4 (124976834): LOW QUALITY PROTEIN: calmodulin-like protein 4 [K02183]
- Fbp2 (124965552): fructose-1,6-bisphosphatase isozyme 2 [K03841; EC 3.1.3.11]
- Fbp1 (124965839): fructose-1,6-bisphosphatase 1 [K03841; EC 3.1.3.11]
- Prkaca (124969119): cAMP-dependent protein kinase catalytic subunit alpha isoform X1 [K04345; EC 2.7.11.11]
- Prkacb (124985819): cAMP-dependent protein kinase catalytic subunit beta isoform X1 [K04345; EC 2.7.11.11]
- Ppp3cc (124982403): serine/threonine-protein phosphatase 2B catalytic subunit gamma isoform isoform X1 [K04348; EC 3.1.3.16]
- Ppp3cb (124984768): serine/threonine-protein phosphatase 2B catalytic subunit beta isoform isoform X1 [K04348; EC 3.1.3.16]
- Ppp3ca (124994051): serine/threonine-protein phosphatase 2B catalytic subunit alpha isoform isoform X1 [K04348; EC 3.1.3.16]
- Atf4 (124984025): cyclic AMP-dependent transcription factor ATF-4 [K04374]
- Atf2 (124979831): cyclic AMP-dependent transcription factor ATF-2 [K04450]
- Akt3 (124962260): LOW QUALITY PROTEIN: RAC-gamma serine/threonine-protein kinase-like [K04456; EC 2.7.11.1]
- Akt2 (124966582): RAC-beta serine/threonine-protein kinase [K04456; EC 2.7.11.1]
- Akt1 (124976076): RAC-alpha serine/threonine-protein kinase [K04456; EC 2.7.11.1]
- Crebbp (124969981): CREB-binding protein isoform X1 [K04498; EC 2.3.1.48]
- Ep300 (124982357): histone acetyltransferase p300 isoform X1 [K04498; EC 2.3.1.48]
- Camk2g (124985817): calcium/calmodulin-dependent protein kinase type II subunit gamma isoform X1 [K04515; EC 2.7.11.17]
- Camk2a (124986742): calcium/calmodulin-dependent protein kinase type II subunit alpha isoform X1 [K04515; EC 2.7.11.17]
- Camk2b (124990768): calcium/calmodulin-dependent protein kinase type II subunit beta isoform X1 [K04515; EC 2.7.11.17]
- Camk2d (124994412): calcium/calmodulin-dependent protein kinase type II subunit delta isoform X1 [K04515; EC 2.7.11.17]
- Gcgr (124978838): glucagon receptor [K04583]
- Gnas (124975134): guanine nucleotide-binding protein G(s) subunit alpha isoforms XLas isoform X1 [K04632]
- 124978161: neuroendocrine secretory protein 55 [K04632]
- Gnaq (124964255): guanine nucleotide-binding protein G(q) subunit alpha [K04634]
- Itpr1 (124970932): inositol 1,4,5-trisphosphate receptor type 1 isoform X1 [K04958]
- Itpr2 (124983533): inositol 1,4,5-triphosphate receptor type 2 [K04959]
- Itpr3 (124988553): inositol 1,4,5-trisphosphate receptor type 3 [K04960]
- Gcg (124980966): LOW QUALITY PROTEIN: pro-glucagon-like [K05259]
- Plcb3 (124959812): 1-phosphatidylinositol 4,5-bisphosphate phosphodiesterase beta-3 isoform X1 [K05858; EC 3.1.4.11]
- Plcb4 (124972679): 1-phosphatidylinositol 4,5-bisphosphate phosphodiesterase beta-4 isoform X1 [K05858; EC 3.1.4.11]
- Plcb1 (124976705): 1-phosphatidylinositol 4,5-bisphosphate phosphodiesterase beta-1 isoform X1 [K05858; EC 3.1.4.11]
- Plcb2 (124977474): 1-phosphatidylinositol 4,5-bisphosphate phosphodiesterase beta-2 isoform X1 [K05858; EC 3.1.4.11]
- Creb1 (124979032): cyclic AMP-responsive element-binding protein 1 [K05870]
- Ppp3r1 (124963548): calcineurin subunit B type 1 [K06268]
- Ppp3r2 (124963939): calcineurin subunit B type 2 [K06268]
- Phkb (124966699): phosphorylase kinase alpha/beta subunit [K07190]
- Phka1 (124971776): phosphorylase kinase alpha/beta subunit [K07190]
- Phka2 (124972179): phosphorylase kinase alpha/beta subunit [K07190]
- Prkaa2 (124983683): 5'-AMP-activated protein kinase catalytic subunit alpha-2 isoform X1 [K07198; EC 2.7.11.31]
- Prkaa1 (124987007): 5'-AMP-activated protein kinase catalytic subunit alpha-1 isoform X1 [K07198; EC 2.7.11.31]
- Prkab2 (124960770): 5'-AMP-activated protein kinase, regulatory beta subunit [K07199]
- Prkab1 (124990233): 5'-AMP-activated protein kinase, regulatory beta subunit [K07199]
- Prkag3 (124980693): 5'-AMP-activated protein kinase, regulatory gamma subunit [K07200]
- Prkag1 (124983681): 5'-AMP-activated protein kinase, regulatory gamma subunit [K07200]
- Prkag2 (124990239): 5'-AMP-activated protein kinase, regulatory gamma subunit [K07200]
- Foxo1 (124985154): forkhead box protein O1 [K07201]
- Ppargc1a (124994408): alpha peroxisome proliferator-activated receptor gamma coactivator 1-alpha [K07202]
- Ppara (124981928): peroxisome proliferator-activated receptor alpha [K07294]
- Slc2a1 (124985724): MFS transporter, SP family, solute carrier family 2 (facilitated glucose transporter), member 1 [K07299]
- Slc2a2 (124992591): MFS transporter, SP family, solute carrier family 2 (facilitated glucose transporter), member 2 [K07593]
- Adcy2 (124987010): adenylate cyclase type 2 [K08042; EC 4.6.1.1]
- Cpt1a (124958962): carnitine O-palmitoyltransferase 1, liver isoform [K08765; EC 2.3.1.21]
- Creb5 (124991182): cyclic AMP-responsive element-binding protein 5 [K09047]
- Creb3l1 (124958938): cyclic AMP-responsive element-binding protein 3 [K09048]
- Creb3 (124964377): cyclic AMP-responsive element-binding protein 3 [K09048]
- Creb3l3 (124969564): cyclic AMP-responsive element-binding protein 3 [K09048]
- Creb3l4 (124984689): cyclic AMP-responsive element-binding protein 3 [K09048]
- Creb3l2 (124991113): cyclic AMP-responsive element-binding protein 3 [K09048]
- Acaca (124980304): acetyl-CoA carboxylase 1 isoform X1 [K11262; EC 6.4.1.2, 6.3.4.14, 2.1.3.15]
- Sirt1 (124985129): NAD-dependent protein deacetylase sirtuin-1 isoform X1 [K11411; EC 2.3.1.286]
- Prmt1 (124967527): protein arginine N-methyltransferase 1 isoform X1 [K11434; EC 2.1.1.319]
- Gck (124990937): hexokinase-4 isoform X1 [K12407; EC 2.7.1.2]
- Pde3b (124958301): cGMP-inhibited 3',5'-cyclic phosphodiesterase B [K13296; EC 3.1.4.17]
- 124961340: LOW QUALITY PROTEIN: uncharacterized protein LOC124961340 [K13296; EC 3.1.4.17]
- Ppp4c (124969855): serine/threonine-protein phosphatase 4 catalytic subunit [K15423; EC 3.1.3.16]
- Sik2 (124958286): serine/threonine-protein kinase SIK2 isoform X1 [K16311; EC 2.7.11.1]
- Crtc2 (124964238): CREB-regulated transcription coactivator 2 [K16333]
- Ppp4r3b (124963028): serine/threonine-protein phosphatase 4 regulatory subunit 3B isoform X1 [K17491]
- Ppp4r3a (124976001): serine/threonine-protein phosphatase 4 regulatory subunit 3A isoform X1 [K17491]
- Sik1 (124992453): serine/threonine-protein kinase SIK1-like isoform X1 [K19008; EC 2.7.11.1]
- Pfkfb1 (124971391): 6-phosphofructo-2-kinase/fructose-2, 6-bisphosphatase 1 isoform X1 [K19028; EC 2.7.1.105, 3.1.3.46]
- Cpt1b (124983218): carnitine O-palmitoyltransferase 1, muscle isoform isoform X1 [K19523; EC 2.3.1.21]
- Cpt1c (124967617): carnitine O-palmitoyltransferase 1, brain isoform isoform X1 [K19524; EC 2.3.1.21]

This pathway is Glucagon signaling pathway - Sciurus carolinensis (gray squirrel).
KEGG pathway ncar04922
Class: Organismal Systems > Endocrine system

Glucagon is conventionally regarded as a counterregulatory hormone for insulin and plays a critical anti-hypoglycemic role by maintaining glucose homeostasis in both animals and humans. To increase blood glucose, glucagon promotes hepatic glucose output by increasing glycogenolysis and gluconeogenesis and by decreasing glycogenesis and glycolysis in a concerted fashion via multiple mechanisms. Glucagon also stimulates hepatic mitochondrial beta-oxidation to supply energy for glucose production. Glucagon performs its main effect via activation of adenylate cyclase. The adenylate-cyclase-derived cAMP activates protein kinase A (PKA), which then phosphorylates downstream targets, such as cAMP response element binding protein (CREB) and the bifunctional enzyme 6-phosphofructo-2-kinase/ fructose-2,6-bisphosphatase (one of the isoforms being PFK/FBPase 1, encoded by PFKFB1).
